DTDP-L-rhamnose biosynthesis in Roseovarius bejariae

Class: Carbohydrate biosynthesis. Proteins placed by automatic annotation (unreviewed entries).

Member: dTDP-4-dehydrorhamnose 3,5-epimerase (EC 5.1.3.13). Genes: rfbC (FDP25_08820, A0A844CU24)
  dTDP-4-dehydro-6-deoxy-alpha-D-glucose = dTDP-4-dehydro-beta-L-rhamnose [RHEA:16969]
Member: dTDP-4-dehydrorhamnose reductase (EC 1.1.1.133). Genes: rfbD (FDP25_08810, A0A844CL89)
  dTDP-beta-L-rhamnose + NADP(+) = dTDP-4-dehydro-beta-L-rhamnose + NADPH + H(+) [RHEA:21796]
